One subsystem of Path2Models BMID000000141879, a genome-scale metabolic model of Psychrobacter cryohalolentis (strain K5): 7 reactions and 8 genes.
The model assigns no subsystems; reactions are grouped by the KEGG pathway of their KEGG reaction, so a group may be only a fragment of its pathway. Arrows are two-way because the pipeline did not curate directions.

- 2 H(+) + 3 H2O + 3 NADP(+) + hydrogen selenide <=> 5 H(+) + selenous acid + 3 NADPH in the intracellular. Hydrogen selenide:NADP+ oxidoreductase (EC 1.8.1.2, 1.8.1.9), encoded by trxB. KEGG R03596.
- H(+) + selenous acid + 4 glutathione <=> glutathione disulfide(2-) + 3 H2O + selenodiglutathione(2-) in the intracellular. R09367, no gene assigned. KEGG R09367.
- 2 H(+) + selenic acid + ATP <=> 2 H(+) + diphosphate(3-) + adenosine 5'-phosphoselenate in the intracellular. ATP:selenate adenylyltransferase (EC 2.7.7.4), encoded by sat or MetaCyc_GHE9_1423_MONOMER. KEGG R04929.
- diphosphate(3-) + AMP + Sem-tRNA(Met) <=> L-selenomethionine + ATP + tRNA(Met) in the intracellular. Selenomethionine:tRNAMet ligase (AMP-forming) (EC 6.1.1.10), encoded by metG. KEGG R04773.
- 5 H(+) + L-selenomethionine + tetrahydropteroyltri-L-glutamate(4-) <=> 5 H(+) + selenohomocysteine + 5-methyltetrahydropteroyltri-L-glutamate(4-) in the intracellular. 5-methyltetrahydropteroyltri-L-glutamate:L-selenohomocysteine Se-methyltransferase (EC 2.1.1.13, 2.1.1.14), encoded by metH or PCRYO_RS04660 or MetaCyc_GHE9_930_MONOMER. KEGG R09365.
- 2 H(+) + NH4(+) + pyruvate + selenohomocysteine <=> 2 H(+) + L-selenocystathionine + H2O in the intracellular. Selenocystathionine L-homocysteine-lyase (deaminating) (EC 4.4.1.8), encoded by PCRYO_RS00060. KEGG R04941.
- 2 H2O + 2 NADP(+) + methylselenol <=> 2 H(+) + Methylselenic acid + 2 NADPH in the intracellular. methaneselenol:NADP+ oxidoreductase (EC 1.8.1.9), encoded by trxB. KEGG R09372.

Subsystem: Selenocompound metabolism